Trehalose degradation in Pantoea wallisii

Class: Glycan degradation. Proteins placed by automatic annotation (unreviewed entries).

Sub-pathway: D-glucose from alpha,alpha-trehalose
Step 1 of 1: alpha,alpha-trehalase (EC 3.2.1.28). Genes: treF (HA48_20910, A0A1X1CUT7)
  alpha,alpha-trehalose + H2O = alpha-D-glucose + beta-D-glucose [RHEA:32675]
